One subsystem of EMBL GEMs Sphaerochaeta pleomorpha str Grapes, a genome-scale metabolic model of Sphaerochaeta pleomorpha str Grapes: 31 reactions and 9 genes.
The model file names no subsystems; reactions are grouped by the subsystem or pathway that their identifiers have in BiGG, VMH, KEGG or MetaCyc, so a group may be only a fragment of its pathway.

- D-Arabinose 5-phosphate + H2O + Phosphoenolpyruvate => 3-Deoxy-D-manno-octulosonate 8-phosphate + Phosphate in the cytosol. 3-deoxy -D-manno-octulosonic -acid 8-phosphate synthase (EC 2.5.1.55), no gene assigned.
- H2O + 3-Deoxy-D-manno-octulosonate 8-phosphate => 3-Deoxy-D-manno-2-octulosonate + Phosphate in the cytosol. 3-deoxy-manno-octulosonate-8-phosphatase (EC 3.1.3.45), no gene assigned.
- Sedoheptulose 7-phosphate => D-Glycero-D-manno-heptose 7-phosphate in the cytosol. Sedoheptulose 7-phosphate isomerase (EC 5.3.1.28), encoded by WP_014270098.1 or WP_041385072.1.
- ATP + D-Glycero-D-manno-heptose 7-phosphate => ADP + D-Glycero-D-manno-heptose 1,7-bisphosphate + H+ in the cytosol. D-glycero-D-manno-heptose 7-phosphate kinase, encoded by WP_014270824.1.
- D-Glycero-D-manno-heptose 1,7-bisphosphate + H2O => D-Glycero-D-manno-heptose 1-phosphate + Phosphate in the cytosol. D-glycero-D-manno-heptose 1,7-bisphosphate phosphatase, encoded by WP_014271603.1.
- ATP + D-Glycero-D-manno-heptose 1-phosphate + H+ => ADP-D-glycero-D-manno-heptose + Diphosphate in the cytosol. D-glycero-D-manno-hepose 1-phosphate adenyltransferase (EC 2.7.7.70), encoded by WP_014270824.1.
- ADP-D-glycero-D-manno-heptose => ADP-L-glycero-D-manno-heptose in the cytosol. ADP-D-glycero-D-manno-heptose epimerase (EC 5.1.3.20), encoded by WP_014271341.1.
- ADP-L-glycero-D-manno-heptose + KDO(2)-lipid (A) => ADP + H+ + Heptosyl-kdo2-lipidA in the cytosol. Heptosyltransferase I (LPS core synthesis) (EC 2.4), no gene assigned.
- ADP-L-glycero-D-manno-heptose + Heptosyl-kdo2-lipidA => ADP + H+ + Heptosyl-heptosyl-kdo2-lipidA in the cytosol. Heptosyltransferase II (LPS core synthesis) (EC 2), no gene assigned.
- ATP + Heptosyl-heptosyl-kdo2-lipidA => ADP + H+ + Phospho-heptosyl-heptosyl-kdo2-lipidA in the cytosol. LPS heptose kinase I (LPS core synthesis), no gene assigned.
- ADP-L-glycero-D-manno-heptose + Phospho-heptosyl-heptosyl-kdo2-lipidA => ADP + H+ + Heptosyl-phospho-heptosyl-heptosyl-kdo2-lipidA in the cytosol. Heptosyltransferase III (LPS core synthesis), no gene assigned.
- ATP + Heptosyl-phospho-heptosyl-heptosyl-kdo2-lipidA => ADP + H+ + Phospho-heptosyl-phospho-heptosyl-heptosyl-kdo2-lipidA in the cytosol. LPS heptose kinase II (LPS core synthesis), no gene assigned.
- CMP-3-deoxy-D-manno-octulosonate + Phospho-heptosyl-phospho-heptosyl-heptosyl-kdo2-lipidA => CMP + H+ + Kdo-phospho-heptosyl-phospho-heptosyl-heptosyl-kdo2-lipidA in the cytosol. 3-deoxy-D-manno-octulosonic acid transferase III (LPS core biosynthesis), no gene assigned.
- DTDP-L-rhamnose + Kdo-phospho-heptosyl-phospho-heptosyl-heptosyl-kdo2-lipidA => DTDP + H+ + Inner core oligosaccharide lipid A (E coli) in the cytosol. Rhamnosyltransferase I (LPS core biosynthesis), no gene assigned.
- Inner core oligosaccharide lipid A (E coli) + UDPglucose => Glucosyl-inner core oligosaccharide lipid A + H+ + UDP in the cytosol. Glucosyltransferase I (LPS core synthesis), no gene assigned.
- Glucosyl-inner core oligosaccharide lipid A + UDPglucose => Galactosyl-glucosyl-inner core oligosaccharide lipid A + H+ + UDP in the cytosol. Galactosyltransferase I (LPS core synthesis), encoded by WP_014270235.1.
- Galactosyl-glucosyl-inner core oligosaccharide lipid A + UDPglucose => Glucosyl-galactosyl-glucosyl-inner core oligosaccharide lipid A + H+ + UDP in the cytosol. Glucosyltransferase II (LPS core synthesis), no gene assigned.
- Glucosyl-galactosyl-glucosyl-inner core oligosaccharide lipid A + UDPglucose => Glucosyl-glucosyl-galactosyl-glucosyl-inner core oligosaccharide lipid A + H+ + UDP in the cytosol. Glucosyltransferase III (LPS core synthesis), encoded by WP_014269760.1 or WP_014270962.1.
- ADP-L-glycero-D-manno-heptose + Glucosyl-glucosyl-galactosyl-glucosyl-inner core oligosaccharide lipid A => ADP + Core oligosaccharide lipid A + H+ in the cytosol. Heptosyltransferase IV (LPS core synthesis) (EC 2.4.1.56), no gene assigned.
- ATP [cytosol] + Core oligosaccharide lipid A [cytosol] + H2O [cytosol] => ADP [cytosol] + H+ [cytosol] + Phosphate [cytosol] + Core oligosaccharide lipid A [periplasm]. Core oligosaccharide lipid A transport via ABC system (periplasm), encoded by WP_014270071.1.
- Core oligosaccharide lipid A [periplasm] => Core oligosaccharide lipid A [extracellular space]. Core oligosaccharide lipid A transport via vector (periplasm to extracellular), no gene assigned.
- (R)-3-Hydroxytetradecanoyl-[acyl-carrier protein] + UDP-N-acetyl-D-glucosamine <=> Acyl carrier protein + UDP-3-O-(3-hydroxytetradecanoyl)-N-acetylglucosamine in the cytosol. UDP-N-acetylglucosamine acyltransferase (EC 2.3.1.129), no gene assigned.
- H2O + UDP-3-O-(3-hydroxytetradecanoyl)-N-acetylglucosamine => Acetate + UDP-3-O-(3-hydroxytetradecanoyl)-D-glucosamine in the cytosol. UDP-3-O-acetylglucosamine deacetylase (EC 3.5.1.108), no gene assigned.
- (R)-3-Hydroxytetradecanoyl-[acyl-carrier protein] + UDP-3-O-(3-hydroxytetradecanoyl)-D-glucosamine => Acyl carrier protein + H+ + UDP-2,3-bis(3-hydroxytetradecanoyl)glucosamine in the cytosol. UDP-3-O-(3-hydroxymyristoyl)glucosamine acyltransferase (EC 2.3.1.191), no gene assigned.
- 2,3-Bis(3-hydroxytetradecanoyl)-beta-D-glucosaminyl 1-phosphate + UDP-2,3-bis(3-hydroxytetradecanoyl)glucosamine => H+ + Lipid A Disaccharide + UDP in the cytosol. Lipid A disaccaride synthase (EC 2.4.1.182), no gene assigned.
- ATP + Lipid A Disaccharide => ADP + H+ + 2,3,2'3'-Tetrakis(beta-hydroxymyristoyl)-D-glucosaminyl-1,6-beta-D-glucosamine 1,4'-bisphosphate in the cytosol. Tetraacyldisaccharide 4'kinase (EC 2.7.1.130), no gene assigned.
- CMP-3-deoxy-D-manno-octulosonate + 2,3,2'3'-Tetrakis(beta-hydroxymyristoyl)-D-glucosaminyl-1,6-beta-D-glucosamine 1,4'-bisphosphate => CMP + H+ + KDO-lipid IV(A) in the cytosol. 3-deoxy-D-manno-octulosonic acid transferase (EC 2.4.99.12), no gene assigned.
- CMP-3-deoxy-D-manno-octulosonate + KDO-lipid IV(A) => CMP + H+ + KDO(2)-lipid IV(A) in the cytosol. 3-deoxy-D-manno-octulosonic acid transferase (EC 2.4.99.13), no gene assigned.
- Dodecanoyl-ACP (n-C12:0ACP) + KDO(2)-lipid IV(A) => Acyl carrier protein + KDO(2)-lipid IV(A) with laurate in the cytosol. Endotoxin Synthesis (lauroyl transferase) (EC 2.3.1.241), no gene assigned.
- KDO(2)-lipid IV(A) with laurate + Myristoyl-ACP (n-C14:0ACP) => Acyl carrier protein + KDO(2)-lipid (A) in the cytosol. Endotoxin Synthesis (myristoyl transferase) (EC 2.3.1.243), no gene assigned.
- H2O + UDP-2,3-bis(3-hydroxytetradecanoyl)glucosamine => 2 H+ + 2,3-Bis(3-hydroxytetradecanoyl)-beta-D-glucosaminyl 1-phosphate + UMP in the cytosol. UDP-sugar hydrolase (EC 3.6.1.54), no gene assigned.

Subsystem: Lipopolysaccharide Biosynthesis / Recycling